Ubiquinone biosynthesis in Kwoniella heveanensis BCC8398

Class: Cofactor biosynthesis. Proteins placed by automatic annotation (unreviewed entries).

Member: 2-methoxy-6-polyprenyl-1,4-benzoquinol methylase (EC 2.1.1.201). Genes: COQ5 (I316_01310, A0A1B9H0D4)
  a 2-methoxy-6-(all-trans-polyprenyl)benzene-1,4-diol + S-adenosyl-L-methionine = a 5-methoxy-2-methyl-3-(all-trans-polyprenyl)benzene-1,4-diol + S-adenosyl-L-homocysteine + H(+) [RHEA:28286]
Member: 3-demethylubiquinol 3-O-methyltransferase (EC 2.1.1.64); polyprenyldihydroxybenzoate methyltransferase (EC 2.1.1.114). Genes: COQ3 (I316_00599, A0A1B9H2H4)
  a 3-demethylubiquinol + S-adenosyl-L-methionine = a ubiquinol + S-adenosyl-L-homocysteine + H(+) [RHEA:44380]
  a 3-demethylubiquinone + S-adenosyl-L-methionine = a ubiquinone + S-adenosyl-L-homocysteine [RHEA:81215]
  a 3,4-dihydroxy-5-(all-trans-polyprenyl)benzoate + S-adenosyl-L-methionine = a 4-hydroxy-3-methoxy-5-(all-trans-polyprenyl)benzoate + S-adenosyl-L-homocysteine + H(+) [RHEA:44452]
Member: 4-hydroxybenzoate polyprenyltransferase (EC 2.5.1.39). Genes: I316_06037 (A0A1B9GMX0)
  an all-trans-polyprenyl diphosphate + 4-hydroxybenzoate = a 4-hydroxy-3-(all-trans-polyprenyl)benzoate + diphosphate [RHEA:44504]
Member: 3-demethoxyubiquinol 3-hydroxylase (EC 1.14.99.60). Genes: COQ7 (I316_00675, A0A1B9H2Q7)
  a 5-methoxy-2-methyl-3-(all-trans-polyprenyl)benzene-1,4-diol + AH2 + O2 = a 3-demethylubiquinol + A + H2O [RHEA:50908]
Member: 4-hydroxy-3-methoxy-5-polyprenylbenzoate decarboxylase (EC 4.1.1.130). Genes: COQ4 (I316_05254, A0A1B9GQ36)
  a 4-hydroxy-3-methoxy-5-(all-trans-polyprenyl)benzoate + H(+) = a 2-methoxy-6-(all-trans-polyprenyl)phenol + CO2 [RHEA:81179]
Member: 4-hydroxy-3-polyprenylbenzoate 5-hydroxylase (EC 1.14.15.45); 2-methoxy-6-polyprenylphenol 4-hydroxylase (EC 1.14.15.46). Genes: COQ6 (I316_00443, A0A1B9H4N8)
  a 4-hydroxy-3-(all-trans-polyprenyl)benzoate + 2 reduced [2Fe-2S]-[ferredoxin] + O2 + 2 H(+) = a 3,4-dihydroxy-5-(all-trans-polyprenyl)benzoate + 2 oxidized [2Fe-2S]-[ferredoxin] + H2O [RHEA:81195]
  a 2-methoxy-6-(all-trans-polyprenyl)phenol + 2 reduced [2Fe-2S]-[ferredoxin] + O2 + 2 H(+) = a 2-methoxy-6-(all-trans-polyprenyl)benzene-1,4-diol + 2 oxidized [2Fe-2S]-[ferredoxin] + H2O [RHEA:81183]
